Organism: Brassica oleracea
Source: MapMan bin assignment (PLAZA 5.0)

Genes assigned to this bin (1):
- BolC5t30150H

MapMan bin: Photosynthesis > photophosphorylation > chlororespiration > NADH dehydrogenase-like (NDH) complex > subcomplex B > component PnsB1/NDF1
Identifier: 1.1.8.1.3.1
Parent bin: Photosynthesis > photophosphorylation > chlororespiration > NADH dehydrogenase-like (NDH) complex > subcomplex B
